CRISPR-Cas system in Pseudofrankia inefficax EuI1c

Genome GCF_000166135.1 (Actinomycetota); 2 of 46 orthologous groups present.

- Csa3, CRISPR-associated protein Csa3, CARF domain (COG3415): FRAEUI1C_RS29020 (WP_198318649.1, 404 aa), FRAEUI1C_RS40860 (WP_232425354.1, 250 aa)
- Cas6a, CRISPR/Cas system endoribonuclease Cas6, RAMP superfamily (COG5551): FRAEUI1C_RS23210 (WP_013425791.1, 275 aa)
Not found in this genome: Cas3 (COG1203), Csm5 (COG1332), Cmr4 (COG1336), Csm3 (COG1337), Cas2 (COG1343), Cas10 (COG1353), Cmr1 (COG1367), Csm2 (COG1421), Cas4 (COG1468), Csx1 (COG1517), Cas1 (COG1518), Csm4 (COG1567), Cas6 (COG1583), Cmr6 (COG1604), Cas5 (COG1688), Cmr3 (COG1769), Cas7 (COG1857), Cas3 (COG2254), Cmr5 (COG3337), Cas9 (COG3513), Cas7 (COG3649), Csm6 (COG4006), Cas4 (COG4343), Cas10d (COG5930), Cas12a (COG5931), Cas3f (COG5932), Cas5f (COG5933), Cas6e (COG5934), Cas6f (COG5935), Cas7f (COG5936), Cas8a4 (COG5937), Cas8b1 (COG5938), Cas8b2 (COG5939), Cas8b3 (COG5940), Cas8c (COG5941), Cas8e (COG5942), Cas8f (COG5943), Cas8g1 (COG5944), Csb1gr7 (COG5945), Csb5gr5 (COG5946), Csc1gr5 (COG5947), Csc2gr7 (COG5948), Cse2gr11 (COG5949), Csx10gr5 (COG5950)
